Organism: Cercospora berteroae. Proteins placed by automatic annotation (unreviewed entries).

Sub-pathway: L-glutamate from 2-oxoglutarate and L-glutamine (NAD(+) route)
Step 1 of 1: glutamate synthase (NADH) (EC 1.4.1.14). Genes: CBER1_04477 (A0A2S6CF59)
  2 L-glutamate + NAD(+) = L-glutamine + 2-oxoglutarate + NADH + H(+) [RHEA:13753]

Pathway: L-glutamate biosynthesis via GLT pathway (amino-acid biosynthesis) in Cercospora berteroae.
